S-adenosyl-L-methionine biosynthesis in Tabrizicola piscis

Class: Amino-acid biosynthesis. Proteins placed by automatic annotation (unreviewed entries).

Sub-pathway: S-adenosyl-L-methionine from L-methionine
Step 1 of 1: methionine adenosyltransferase (EC 2.5.1.6). Genes: metK (EI545_06140, A0A3S8U4H4)
  L-methionine + ATP + H2O = S-adenosyl-L-methionine + phosphate + diphosphate [RHEA:21080]
